(S)-allantoin degradation in Streptomyces davaonensis JCM 4913

Class: Nitrogen metabolism. Proteins placed by automatic annotation (unreviewed entries).

Sub-pathway: (S)-ureidoglycolate from allantoate (aminidohydrolase route)
Step 1 of 1: allantoicase (EC 3.5.3.4). Genes: alc (BN159_2066, K4R032)
  allantoate + H2O = (S)-ureidoglycolate + urea [RHEA:11016]
